# Phytohormone action > salicylic acid > biosynthesis > isochorismate synthase

Organism: Prasinoderma coloniale
Source: MapMan bin assignment (PLAZA 5.0)

Genes assigned to this bin (1):
- PRCOL_00004179

Identifier: 11.8.1.1
Parent bin: Phytohormone action > salicylic acid > biosynthesis
